# Carbapenem biosynthesis - Paenibacillus ihbetae
KEGG pathway pib00332
Organism: Paenibacillus ihbetae (Prokaryotes > Bacteria > Bacilli > Paenibacillus)
The steps and any description are KEGG's general ones. This genome's genes are matched to them by orthology.
Class: Metabolism > Biosynthesis of other secondary metabolites

Carbapenems are broad-spectrum beta-lactam antibiotics, which are often considered as the antibiotics of last resort. A naturally occurring carbapenem, thienamycin, was first discovered in Streptomyces cattleya. This diagram shows how a simple carbapenem, carbapenem-3-carboxylate, is synthesized from malonyl-CoA and pyrroline-5-carboxylate. For structurally complex carbapenems, such as thienamycin, olivanic acid, epi-thienamycin and carbapenems of the OA-6129 group, uncertainty remains about the mechanism and timing for the inversion of the C-5 carbapenam bridgehead, the desaturation of the C-2/C-3 bond and the attachment of the C-2 and C-6 side chains.

Reactions:
  L-Glutamate => L-Glutamyl 5-phosphate. ATP + L-Glutamate <=> ADP + L-Glutamyl 5-phosphate (R00239, EC 2.7.2.11). Catalysed by glutamate 5-kinase: BBD41_03775.
  L-Glutamyl 5-phosphate => L-Glutamate 5-semialdehyde. L-Glutamate 5-semialdehyde + Orthophosphate + NADP+ <=> L-Glutamyl 5-phosphate + NADPH + H+ (R03313, EC 1.2.1.41). Catalysed by glutamate-5-semialdehyde dehydrogenase: BBD41_03780.

Compounds on the reference map, across all species:
CoA; L-Glutamate; Malonyl-CoA; L-Proline; Pantetheine; Pantetheine 4'-phosphate; L-Glutamate 5-semialdehyde; L-Glutamyl 5-phosphate; (S)-1-Pyrroline-5-carboxylate; Thienamycin; (5R)-Carbapen-2-em-3-carboxylate; Epithienamycin E; (2S,5S)-trans-Carboxymethylproline; (3S,5S)-Carbapenam-3-carboxylic acid; 8-Dehydroxythienamycin; Northienamycin; PS-5; OA-6129 B1; OA-6129 B2; N-Acetylthienamycin; Epithienamycin F; OA-6129 A; OA-6129 C; MM 4550; Deacetylepithienamycin F; C20818; C20819; 2,3-Dihydrothienamycin; C20821; C20822; C20823; (2R,3R,5R)-2-(S-Pantetheinyl)-carbapenam-3-carboxylate; (2R,3R,5S,6R)-6-(Methyl)-2-(S-pantetheinyl)-carbapenam-3-carboxylate; (2R,3R,5S,6R)-6-(Ethyl)-2-(S-pantetheinyl)-carbapenam-3-carboxylate; C23073

Related pathways:
  Arginine and proline metabolism
